Oxidative phosphorylation - Arcobacter porcinus
KEGG pathway apoc00190
Organism: Arcobacter porcinus (Prokaryotes > Bacteria > Campylobacterota > Arcobacter)
The steps and any description are KEGG's general ones. This genome's genes are matched to them by orthology.
Class: Metabolism > Energy metabolism

Reactions
- Ubiquinone + NADH + H+ => Ubiquinol + NAD+. Ubiquinone + NADH + H+ + 4 H+ <=> Ubiquinol + NAD+ + 4 H+ (R11945, EC 7.1.1.2). Catalysed by NADH-quinone oxidoreductase subunit A: nuoA (APORC_1824); NADH-quinone oxidoreductase subunit B: nuoB (APORC_1823); NADH-quinone oxidoreductase subunit C/D: nuoCD (APORC_1822).

Modules complete in this genome
- Cytochrome c oxidase, cbb3-type (M00156)
- NADH:quinone oxidoreductase, prokaryotes (M00144)
- Cytochrome bc1 complex respiratory unit (M00151)
- F-type ATPase, prokaryotes and chloroplasts (M00157)
